# RNA biosynthesis > transcriptional regulation > transcription factor (DPB3)

Organism: Durio zibethinus
Source: MapMan bin assignment (PLAZA 5.0)

Genes assigned to this bin (4):
Duzib168G2405, Duzib170G0223, Duzib170G0585, Duzib268G0307

Identifier: 15.5.48
Parent bin: RNA biosynthesis > transcriptional regulation
